Pathway: Nitrogen metabolism - Glycine max (soybean)
KEGG pathway gmx00910
Organism: Glycine max (soybean) (Eukaryotes > Plants > Eudicots > Pea family)
The steps and any description are KEGG's general ones. This genome's genes are matched to them by orthology.
Class: Metabolism > Energy metabolism

The biological process of the nitrogen cycle is a complex interplay among different microorganisms catalyzing different reactions, where nitrogen is found in various oxidation states ranging from +5 in nitrate to -3 in ammonia. The core nitrogen cycle involves four reduction pathways and two oxidation pathways. Nitrogen fixation is the process of reducing atmospheric molecular nitrogen to ammonia, a biologically useful reduced form incorporated into amino acids and other vital compounds. The ability of fixing atmospheric nitrogen by the nitrogenase enzyme complex is present in restricted prokaryotes (diazotrophs). The other reduction pathways are assimilatory nitrate reduction and dissimilatory nitrate reduction both for conversion to ammonia, and denitrification. Denitrification is a respiration in which nitrate or nitrite is reduced as a terminal electron acceptor under low oxygen or anoxic conditions, producing gaseous nitrogen compounds (N2, NO and N2O) to the atmosphere. The two oxidation pathways are nitrification and anaerobic ammonium oxidation (anammox). Nitrification is the oxidation of ammonia (NH3) with oxygen into nitrite followed by the oxidation of nitrite into nitrate. The first step is performed by ammonia-oxidizing microorganisms (e.g., Nitrosomonas and Nitrosococcus) and the second step by nitrite-oxidizing microorganisms (e.g., Nitrobacter). Anammox is a biochemical process of oxidizing ammonium (NH4+) into dinitrogen gas (N2) using nitrite as an electron acceptor. It occurs in the anammoxosome, a membrane bound compartment inside the cytoplasm, of anammox bacteria (e.g., Planctomycetes).

[Assimilatory nitrate reduction, nitrate => ammonia (module M00531, complete in this genome)]
1. Nitrate => Nitrite. Nitrite + NAD+ + H2O <=> Nitrate + NADH + H+ (R00794, EC 1.7.1.1, 1.7.1.2). Catalysed by nitrate reductase (NAD(P)H): 100813471, 100818103, 100818642, INR2 (732634). Alternatively: Nitrite + NADP+ + H2O <=> Nitrate + NADPH + H+ (R00796, EC 1.7.1.2, 1.7.1.3). Catalysed by nitrate reductase (NAD(P)H): 100813471, 100818103, 100818642, INR2.
2. Nitrite => Ammonia. Ammonia + 2 H2O + 6 Oxidized ferredoxin <=> Nitrite + 6 Reduced ferredoxin + 6 H+ (R00790, EC 1.7.7.1). Catalysed by ferredoxin-nitrite reductase: 100775519, NIR (732631).

[Further reactions]
  Ammonia => L-Glutamine. ATP + L-Glutamate + Ammonia <=> ADP + Orthophosphate + L-Glutamine (R00253, EC 6.3.1.2). Catalysed by glutamine synthetase: 100780873, 100794457, 100817922, GS1alpha (547620), GS1GAMMA2 (547621), GS1-GAMMA (547798), GS (547953), GS-2 (548036), GS (548082).
  L-Glutamine => L-Glutamate. 2 L-Glutamate + 2 Oxidized ferredoxin <=> L-Glutamine + 2-Oxoglutarate + 2 Reduced ferredoxin + 2 H+ (R00021, EC 1.4.7.1). Catalysed by glutamate synthase (ferredoxin): 100809299, 548016.
  L-Glutamate <=> Ammonia. L-Glutamate + NAD+ + H2O <=> 2-Oxoglutarate + Ammonia + NADH + H+ (R00243, EC 1.4.1.3). Catalysed by glutamate dehydrogenase (NAD(P)+): 100777869, 100789509, 100793231, 100801250, 100801991, GDH1 (547687), GDH2 (547688).
  L-Glutamate <=> Ammonia. L-Glutamate + NADP+ + H2O <=> 2-Oxoglutarate + Ammonia + NADPH + H+ (R00248, EC 1.4.1.3, 1.4.1.4). Catalysed by glutamate dehydrogenase (NAD(P)+): 100777869, 100789509, 100793231, 100801250, 100801991, GDH1, GDH2; glutamate dehydrogenase (NADP+): 100788009, 100809032.
  L-Glutamine => L-Glutamate. 2 L-Glutamate + NAD+ <=> L-Glutamine + 2-Oxoglutarate + NADH + H+ (R00093, EC 1.4.1.14). Catalysed by glutamate synthase (NADH): 100815931.
  CO2 => HCO3-. HCO3- + H+ <=> CO2 + H2O (R10092, EC 4.2.1.1). Catalysed by carbonic anhydrase: 100500448, 100781868, 100782859, 100795969, 100803945, 100807954, 100808326, 100810496, 100811331, 100812124, CA1 (547671); carbonic anhydrase: 100306209, 100776144, 100776677, 100777574, 100781864, 100784540, 100797401, 100797935, 100799362, 100810249, 100811978, 100819340, 102660002, 106796394, 106797392.
  HCO3- + Cyanate => Carbamate. Cyanate + H+ + HCO3- <=> CO2 + Carbamate (R03546, EC 4.2.1.104). Catalysed by cyanate lyase: CYN (100305967).
  Formamide => Ammonia + Formate. Formamide + H2O <=> Formate + Ammonia (R00524, EC 3.5.1.49). Catalysed by formamidase: 100527923.

[Other genes on the map]
  100782969: high affinity nitrate transporter 2.4 [K02575]
  100787888: high affinity nitrate transporter 2.5 [K02575]
  100803196: high affinity nitrate transporter 2.5 [K02575]
  100807710: high affinity nitrate transporter 2.4 [K02575]
  NRT2 (547946): NRT2 protein [K02575]

[Modules complete in this genome]
  Assimilatory nitrate reduction, nitrate => ammonia (M00531)
